Heme O biosynthesis in Photorhabdus aegyptia

Class: Porphyrin-containing compound metabolism. Proteins placed by automatic annotation (unreviewed entries).

Sub-pathway: heme O from protoheme
Step 1 of 1: heme o synthase (EC 2.5.1.141). Genes: cyoE (BA1DRAFT_00023, A0A022PP87)
  heme b + (2E,6E)-farnesyl diphosphate + H2O = Fe(II)-heme o + diphosphate [RHEA:28070]
